# Coenzyme metabolism > iron-sulfur cluster assembly machinery > mitochondrial ISC system > assembly phase > redox-dependent regulator (BolA4)

Organism: Glycine max
Source: MapMan bin assignment (MapMan store resource 533)

Genes assigned to this bin (1):
- LOC100306682 (BolA-like domain-containing protein)

Identifier: 7.11.2.1.8
Parent bin: Coenzyme metabolism > iron-sulfur cluster assembly machinery > mitochondrial ISC system > assembly phase
